One subsystem of EMBL GEMs Desulfovibrio cuneatus DSM 11391, a genome-scale metabolic model of Desulfovibrio cuneatus DSM 11391: 18 reactions and 20 genes.
The model file names no subsystems; reactions are grouped by the subsystem or pathway that their identifiers have in BiGG, VMH, KEGG or MetaCyc, so a group may be only a fragment of its pathway.

1. Alcohol dehydrogenase (ethanol, NADP), EC 1.1.1.1, 1.1.1.184, 1.1.1.2
   Ethanol + NADP+ ⇌ Acetaldehyde + H+ + NADPH  (cytosol)
   Genes: WP_027186869.1

2. Enolase, EC 4.2.1.11
   D-Glycerate 2-phosphate ⇌ H2O + Phosphoenolpyruvate  (cytosol)
   Genes: WP_027188645.1

3. Pyruvate kinase, EC 2.7.1.40
   ADP + H+ + Phosphoenolpyruvate → ATP + Pyruvate  (cytosol)
   Genes: WP_027187443.1 or WP_027187456.1

4. Phosphoenolpyruvate synthase, EC 2.7.9.2
   ATP + H2O + Pyruvate → AMP + 2 H+ + Phosphoenolpyruvate + Phosphate  (cytosol)
   Genes: WP_027187925.1

5. Fructose-bisphosphate aldolase, EC 4.1.2.13
   D-Fructose 1,6-bisphosphate ⇌ Dihydroxyacetone phosphate + Glyceraldehyde 3-phosphate  (cytosol)
   Genes: WP_027187287.1 or WP_027188837.1

6. Triose-phosphate isomerase, EC 5.3.1.1
   Dihydroxyacetone phosphate ⇌ Glyceraldehyde 3-phosphate  (cytosol)
   Genes: WP_027186943.1

7. Glyceraldehyde-3-phosphate dehydrogenase, EC 1.2.1.59
   Glyceraldehyde 3-phosphate + NAD+ + Phosphate ⇌ 3-Phospho-D-glyceroyl phosphate + H+ + NADH  (cytosol)
   Genes: WP_027187734.1

8. Glyceraldehyde-3-phosphate dehydrogenase (NAD(P)+) (phosphorylating), EC 1.2.1.59
   3-Phospho-D-glyceroyl phosphate + H+ + NADPH → Glyceraldehyde 3-phosphate + NADP+ + Phosphate  (cytosol)
   Genes: WP_027187734.1

9. Phosphoglycerate kinase, EC 2.7.2.3
   3-Phospho-D-glycerate + ATP ⇌ 3-Phospho-D-glyceroyl phosphate + ADP  (cytosol)
   Genes: WP_027186943.1 or WP_027188549.1

10. Fructose-bisphosphatase, EC 3.1.3.11
   D-Fructose 1,6-bisphosphate + H2O → D-Fructose 6-phosphate + Phosphate  (cytosol)
   Genes: WP_027186705.1 or WP_084516030.1

11. Glucose-6-phosphate isomerase, EC 5.3.1.9
   D-Glucose 6-phosphate ⇌ D-Fructose 6-phosphate  (cytosol)
   Genes: WP_027187119.1

12. Hexokinase (D-glucose:ATP), EC 2.7.1.2
   ATP + D-Glucose → ADP + D-Glucose 6-phosphate + H+  (cytosol)
   Genes: WP_051257679.1

13. Phosphoglycerate mutase, EC 5.4.2.12
   D-Glycerate 2-phosphate ⇌ 3-Phospho-D-glycerate  (cytosol)
   Genes: WP_027187429.1 or WP_027188495.1

14. 1,4-alpha-glucan branching enzyme (glycogen -> bglycogen), EC 2.4.1.18
   Glycogen → Branching glycogen  (cytosol)
   Genes: WP_027188326.1

15. Glycogen debranching enzyme (bglycogen -> glycogen), EC 2.4.1.18
   Branching glycogen → Glycogen  (cytosol)

16. Glycogen phosphorylase
   Glycogen + Phosphate → D-Glucose 1-phosphate  (cytosol)
   Genes: WP_027188167.1 or WP_027188326.1

17. Glucose-1-phosphate adenylyltransferase, EC 2.7.7.27
   ATP + D-Glucose 1-phosphate + H+ → ADPglucose + Diphosphate  (cytosol)

18. Glycogen synthase (ADPGlc), EC 2.4.1.21
   ADPglucose → ADP + Glycogen + H+  (cytosol)
   Genes: WP_027188327.1 or WP_027188827.1

Genes: WP_027186869.1, WP_027188645.1, WP_027187287.1, WP_027188837.1, WP_027186705.1, WP_084516030.1, WP_027187734.1, WP_027188326.1, WP_027188167.1, WP_027188327.1, WP_027188827.1, WP_051257679.1, WP_027187119.1, WP_027186943.1, WP_027188549.1, WP_027187429.1, WP_027188495.1, WP_027187925.1, WP_027187443.1, WP_027187456.1

Subsystem: Glycolysis / Gluconeogenesis